Organism: Melaminivora suipulveris. Proteins placed by automatic annotation (unreviewed entries).

Sub-pathway: prephenate from chorismate
Step 1 of 1: chorismate mutase (EC 5.4.99.5); prephenate dehydratase (EC 4.2.1.51). Genes: C6568_01155 (A0A2R3Q8C9)
  chorismate = prephenate [RHEA:13897]
  prephenate + H(+) = 3-phenylpyruvate + CO2 + H2O [RHEA:21648]

Pathway: prephenate biosynthesis (metabolic intermediate biosynthesis) in Melaminivora suipulveris.
